Pathway: Flagellar assembly - Paludibacter propionicigenes
KEGG pathway ppn02040
Organism: Paludibacter propionicigenes (Prokaryotes > Bacteria > Bacteroidota > Paludibacter)
Projected from a reference pathway through KEGG orthologs, so not all of it need apply to this organism.
Class: Cellular Processes > Cell motility

## Genes
* Palpr_2847: OmpA/MotB domain protein [K02557]
* Palpr_1045: RNA polymerase, sigma 70 subunit, RpoD subfamily [K03086]
* Palpr_2230: RNA polymerase, sigma 54 subunit, RpoN/SigL [K03092]
